Organism: Drymodes brunneopygia. Proteins placed by automatic annotation (unreviewed entries).

Sub-pathway: D-fructose 6-phosphate from N-acetylneuraminate
Step 4 of 5: N-acetylglucosamine-6-phosphate deacetylase (EC 3.5.1.25). Genes: Amdhd2 (DRYBRU_R03887, A0A7L3KMY3)
  N-acetyl-D-glucosamine 6-phosphate + H2O = D-glucosamine 6-phosphate + acetate [RHEA:22936]

Pathway: N-acetylneuraminate degradation (amino-sugar metabolism) in Drymodes brunneopygia.
